Organism: Legionella maceachernii. Proteins placed by automatic annotation (unreviewed entries).

Sub-pathway: acetoacetate and fumarate from L-phenylalanine
Step 1 of 6: phenylalanine 4-monooxygenase (EC 1.14.16.1). Genes: Lmac_0390 (A0A0W0WFH4)
  (6R)-L-erythro-5,6,7,8-tetrahydrobiopterin + L-phenylalanine + O2 = (4aS,6R)-4a-hydroxy-L-erythro-5,6,7,8-tetrahydrobiopterin + L-tyrosine [RHEA:20273]

Pathway: L-phenylalanine degradation (amino-acid degradation) in Legionella maceachernii.
